EIF5A hypusination in Diaporthe helianthi

Class: Protein modification. Proteins placed by automatic annotation (unreviewed entries).

Member: deoxyhypusine monooxygenase (EC 1.14.99.29). Genes: LIA1 (DHEL01_v203056, A0A2P5I7S5)
  [eIF5A protein]-deoxyhypusine + AH2 + O2 = [eIF5A protein]-hypusine + A + H2O [RHEA:14101]
